Protein homeostasis > ubiquitin-proteasome system > ubiquitin-fold protein conjugation > MUB conjugation
Lactuca sativa, MapMan bin assignment (PLAZA 5.0)

Identifier: 19.2.2.5
Parent bin: Protein homeostasis > ubiquitin-proteasome system > ubiquitin-fold protein conjugation
Child terms with annotated genes: Protein homeostasis > ubiquitin-proteasome system > ubiquitin-fold protein conjugation > MUB conjugation > ubiquitin-fold protein (MUB) (9); Protein homeostasis > ubiquitin-proteasome system > ubiquitin-fold protein conjugation > MUB conjugation > conjugation E2 protein (8)

Protein homeostasis > ubiquitin-proteasome system > ubiquitin-fold protein conjugation > MUB conjugation > ubiquitin-fold protein (MUB) (9):
Lsat_1_v5_gn_6_102081, Lsat_1_v5_gn_9_2400, Lsat_1_v5_gn_9_43381, Lsat_1_v5_gn_3_98860, Lsat_1_v5_gn_2_87840, Lsat_1_v5_gn_1_4081, Lsat_1_v5_gn_0_3401, Lsat_1_v5_gn_2_94381, Lsat_1_v5_gn_4_170520

Protein homeostasis > ubiquitin-proteasome system > ubiquitin-fold protein conjugation > MUB conjugation > conjugation E2 protein (8):
- Lsat_1_v5_gn_3_9940
- Lsat_1_v5_gn_4_145581
- Lsat_1_v5_gn_5_177320
- Lsat_1_v5_gn_6_11820
- Lsat_1_v5_gn_6_86041
- Lsat_1_v5_gn_6_86061
- Lsat_1_v5_gn_7_116161
- Lsat_1_v5_gn_9_13560
